Protein modification > cysteine disulfide formation > endoplasmic reticulum > protein disulfide isomerase (PDI-S)
Lonicera japonica, MapMan bin assignment (PLAZA 5.0)

Identifier: 18.12.1.6
Parent bin: Protein modification > cysteine disulfide formation > endoplasmic reticulum

Genes assigned to this bin (2):
- Lj5A337G17
- Lj9C217G8
